L-isoleucine biosynthesis in Streptococcus pneumoniae R6

Class: Amino-acid biosynthesis. Proteins placed by automatic annotation (unreviewed entries).

Sub-pathway: 2-oxobutanoate from L-threonine
Step 1 of 1: threonine ammonia-lyase (EC 4.3.1.19). Genes: ilvA (spr0406, Q8DR02)
  L-threonine = 2-oxobutanoate + NH4(+) [RHEA:22108]

Sub-pathway: L-isoleucine from 2-oxobutanoate
Step 1 of 4: acetolactate synthase (EC 2.2.1.6). Genes: ilvN (spr0402, Q8DR04), ilvB (spr0401, Q8DR05)
  2 pyruvate + H(+) = (2S)-2-acetolactate + CO2 [RHEA:25249]
Step 4 of 4: branched-chain-amino-acid transaminase (EC 2.6.1.42). Genes: ilvE (spr0758, Q8DQB3)
  L-leucine + 2-oxoglutarate = 4-methyl-2-oxopentanoate + L-glutamate [RHEA:18321]
  L-valine + 2-oxoglutarate = 3-methyl-2-oxobutanoate + L-glutamate [RHEA:24813]
  L-isoleucine + 2-oxoglutarate = (S)-3-methyl-2-oxopentanoate + L-glutamate [RHEA:24801]
